Porphyrin and chlorophyll metabolism in Gardnerella swidsinskii
Subsystem of 2792979.8 (emmamglass/bacterialvaginosis_interactions), a genome-scale metabolic model of Gardnerella swidsinskii. It holds 8 reactions and 9 genes.
The model file names no subsystems; reactions are grouped by the subsystem or pathway that their identifiers have in BiGG, VMH, KEGG or MetaCyc, so a group may be only a fragment of its pathway.
Identifiers like pth:PTH_0958 are KEGG genes, often of other species, which seem to stand in for this genome's matching genes.

1. adenosylcobyric acid synthase (glutamine-hydrolysing) (rxn03540_c), EC 6.3.5.10
   Adenosyl cobyrinate diamide + 4 H2O + 4 ATP + 4 L-Glutamine <=> Adenosylcobyric acid + 4 ADP + 4 Phosphate + 4 L-Glutamate + 4 H+  (cytosol)
   Genes: pth:PTH_0958

2. Coproporphyrinogen-Iii:S-Adenosyl-L-Methionine Oxidoreductase(Decarboxylating) (rxn32318_c), EC 1.3.98.3, 1.3.99.22
   CoproporphyrinogenIII + 2 S-Adenosyl-L-methionine <=> ProtoporphyrinogenIX + 2 5'-Deoxyadenosine + 2 CO2 + 2 L-Methionine  (cytosol)
   Genes: sth:STH483

3. Protoporphyrinogen Oxidase (rxn20627_c), EC 1.3.3.4
   3 O2 + ProtoporphyrinogenIX <=> 3 H2O2 + Protoporphyrin  (cytosol)

4. Magnesium-protoporphyrin IX chelatase (rxn38539_c), EC 6.6.1.1
   Mg + Protoporphyrin + H2O + ATP <=> Mg-protoporphyrin IX + ADP + Phosphate + 3 H+  (cytosol)
   Genes: mka:MK0192 or ssan:NX02_18490

5. S-Adenosyl-L-Methionine:Cobalt-Precorrin-5B (C1)-Methyltransferase (rxn07587_c), EC 2.1.1.195
   Cobalt-precorrin 5B + S-Adenosyl-L-methionine <=> Cobalt-precorrin 6 + S-Adenosyl-homocysteine + H+  (cytosol)
   Genes: pth:PTH_0951 or fpra:CG447_11805 or fpa:FPR_29210

6. Anaerobic Cobalt Chelatase (rxn37661_c), EC 4.99.1.3
   Co2+ + Sirohydrochlorin <=> Cobalt-precorrin 2 + 2 H+  (cytosol)
   Genes: kal:KALB_1452

7. (S)-4-Amino-5-oxopentanoate 4,5-aminomutase (rxn38136_c), EC 5.4.3.8
   L-Glutamate1-semialdehyde <=> 5-Aminolevulinate  (cytosol)
   Genes: ckp:ckrop_1905

8. Fe(II):oxygen oxidoreductase (rxn00056_c), EC 1.16.3.1
   4 Fe2+ + O2 + 4 H+ <=> 4 fe3 + 2 H2O  (cytosol)